# Thiamine metabolism - Vibrio gigantis
KEGG pathway vgi00730
Organism: Vibrio gigantis (Prokaryotes > Bacteria > other Gammaproteobacteria > Vibrio)
Derived from the reference map by orthology, which does not show that the pathway is active here.
Only part of this genome's gene assignments is listed here.
Class: Metabolism > Metabolism of cofactors and vitamins

## Thiamine biosynthesis, prokaryotes, AIR (+ DXP/tyrosine) => TMP/TPP (module M00127, complete in this genome)
Step 1: Sulfur-carrier protein => Adenylyl-[sulfur-carrier protein]. Sulfur-carrier protein + ATP <=> Adenylyl-[sulfur-carrier protein] + Diphosphate (R07459, EC 2.7.7.73). Catalysed by sulfur carrier protein ThiS adenylyltransferase: MID13_15295.
Step 2: Adenylyl-[sulfur-carrier protein] => Thiocarboxy-[sulfur-carrier protein]. [Enzyme]-S-sulfanylcysteine + Adenylyl-[sulfur-carrier protein] + Reduced acceptor <=> AMP + Thiocarboxy-[sulfur-carrier protein] + [Enzyme]-cysteine + Acceptor (R07461, EC 2.8.1.4). Catalysed by tRNA uracil 4-sulfurtransferase: thiI (MID13_12050).
Step 3: New starting compound: L-Tyrosine => Iminoglycine. L-Tyrosine + S-Adenosyl-L-methionine + Reduced acceptor <=> Iminoglycine + 4-Cresol + 5'-Deoxyadenosine + L-Methionine + Acceptor (R10246, EC 4.1.99.19). Catalysed by 2-iminoacetate synthase: thiH (MID13_15280).
Step 4: 1-Deoxy-D-xylulose 5-phosphate + Iminoglycine + Thiocarboxy-[sulfur-carrier protein] => 2-[(2R,5Z)-2-Carboxy-4-methylthiazol-5(2H)-ylidene]ethyl phosphate. 1-Deoxy-D-xylulose 5-phosphate + Iminoglycine + Thiocarboxy-[sulfur-carrier protein] <=> 2-[(2R,5Z)-2-Carboxy-4-methylthiazol-5(2H)-ylidene]ethyl phosphate + Sulfur-carrier protein + 2 H2O (R10247, EC 2.8.1.10). Catalysed by thiazole synthase: MID13_15285.
Step 5: 2-[(2R,5Z)-2-Carboxy-4-methylthiazol-5(2H)-ylidene]ethyl phosphate => 2-(2-Carboxy-4-methylthiazol-5-yl)ethyl phosphate. Reaction R09977.
Step 6: New starting compound: Aminoimidazole ribotide => 4-Amino-2-methyl-5-(phosphooxymethyl)pyrimidine. Aminoimidazole ribotide + S-Adenosyl-L-methionine <=> 4-Amino-2-methyl-5-(phosphooxymethyl)pyrimidine + 5'-Deoxyadenosine + L-Methionine + Formate + CO (R03472, EC 4.1.99.17). Catalysed by phosphomethylpyrimidine synthase: thiC (MID13_15305).
Step 7: 4-Amino-2-methyl-5-(phosphooxymethyl)pyrimidine => 4-Amino-5-hydroxymethyl-2-methylpyrimidine diphosphate. ATP + 4-Amino-2-methyl-5-(phosphooxymethyl)pyrimidine <=> ADP + 4-Amino-5-hydroxymethyl-2-methylpyrimidine diphosphate (R04509, EC 2.7.4.7). Catalysed by hydroxymethylpyrimidine/phosphomethylpyrimidine kinase: thiD (MID13_17815).
Step 8: 4-Amino-5-hydroxymethyl-2-methylpyrimidine diphosphate + 2-(2-Carboxy-4-methylthiazol-5-yl)ethyl phosphate => Thiamin monophosphate. 4-Amino-5-hydroxymethyl-2-methylpyrimidine diphosphate + 2-(2-Carboxy-4-methylthiazol-5-yl)ethyl phosphate <=> Thiamin monophosphate + Diphosphate + CO2 (R10712, EC 2.5.1.3). Catalysed by thiamine-phosphate pyrophosphorylase: MID13_15300, thiE (MID13_17850).
Step 9: Thiamin monophosphate => Thiamin diphosphate. ATP + Thiamin monophosphate <=> ADP + Thiamin diphosphate (R00617, EC 2.7.4.16). Catalysed by thiamine-monophosphate kinase: thiL (MID13_12090).

## Thiamine salvage pathway, HMP/HET => TMP (module M00899, complete in this genome)
Step 1: 5-(2-Hydroxyethyl)-4-methylthiazole => 4-Methyl-5-(2-phosphooxyethyl)thiazole. ATP + 5-(2-Hydroxyethyl)-4-methylthiazole <=> ADP + 4-Methyl-5-(2-phosphooxyethyl)thiazole (R04448, EC 2.7.1.50). Catalysed by hydroxyethylthiazole kinase: thiM (MID13_17840).
Step 2: New starting compound: 4-Amino-5-hydroxymethyl-2-methylpyrimidine => 4-Amino-2-methyl-5-(phosphooxymethyl)pyrimidine. ATP + 4-Amino-5-hydroxymethyl-2-methylpyrimidine <=> ADP + 4-Amino-2-methyl-5-(phosphooxymethyl)pyrimidine (R03471, EC 2.7.1.49). Catalysed by hydroxymethylpyrimidine/phosphomethylpyrimidine kinase: thiD.
Step 3: 4-Amino-2-methyl-5-(phosphooxymethyl)pyrimidine => 4-Amino-5-hydroxymethyl-2-methylpyrimidine diphosphate. Reaction R04509 (thiD), as in step 7 of module M00127.
Step 4: 4-Amino-5-hydroxymethyl-2-methylpyrimidine diphosphate + 4-Methyl-5-(2-phosphooxyethyl)thiazole => Thiamin monophosphate. 4-Amino-5-hydroxymethyl-2-methylpyrimidine diphosphate + 4-Methyl-5-(2-phosphooxyethyl)thiazole <=> Diphosphate + Thiamin monophosphate (R03223, EC 2.5.1.3). Catalysed by thiamine-phosphate pyrophosphorylase: MID13_15300, thiE.

## Further reactions
  Thiamin monophosphate => Thiamine. Thiamin monophosphate + H2O <=> Thiamine + Orthophosphate (R02135, EC 3.1.3.1, 3.1.3.100). Catalysed by alkaline phosphatase: MID13_10965; ribosome biogenesis GTPase / thiamine phosphate phosphatase: rsgA (MID13_01230), rsgA (MID13_16740).
  Thiamin diphosphate => Thiamin monophosphate. Thiamin diphosphate + H2O <=> Thiamin monophosphate + Orthophosphate (R00615, EC 3.6.1.-). Catalysed by ribosome biogenesis GTPase / thiamine phosphate phosphatase: rsgA.
  Thiamin diphosphate => Thiamin triphosphate. Thiamin diphosphate + ADP <=> Thiamin triphosphate + AMP (R11319, EC 2.7.4.3). Catalysed by adenylate kinase: adk (MID13_11395).
  Thiamine => 4-Amino-5-hydroxymethyl-2-methylpyrimidine + 5-(2-Hydroxyethyl)-4-methylthiazole. Thiamine + H2O <=> 4-Amino-5-hydroxymethyl-2-methylpyrimidine + 5-(2-Hydroxyethyl)-4-methylthiazole + H+ (R02133, EC 3.5.99.2). Catalysed by thiaminase (transcriptional activator TenA): tenA (MID13_17835).
  4-Amino-5-aminomethyl-2-methylpyrimidine => 4-Amino-5-hydroxymethyl-2-methylpyrimidine. 4-Amino-5-aminomethyl-2-methylpyrimidine + H2O <=> 4-Amino-5-hydroxymethyl-2-methylpyrimidine + Ammonia (R09993, EC 3.5.99.2). Catalysed by thiaminase (transcriptional activator TenA): tenA.
  D-Glyceraldehyde 3-phosphate + Pyruvate => 1-Deoxy-D-xylulose 5-phosphate. Pyruvate + D-Glyceraldehyde 3-phosphate <=> 1-Deoxy-D-xylulose 5-phosphate + CO2 (R05636, EC 2.2.1.7). Catalysed by 1-deoxy-D-xylulose-5-phosphate synthase: dxs (MID13_12075).
  [Enzyme]-cysteine + L-Cysteine => [Enzyme]-S-sulfanylcysteine. [Enzyme]-cysteine + L-Cysteine <=> [Enzyme]-S-sulfanylcysteine + L-Alanine (R07460, EC 2.8.1.7). Catalysed by cysteine desulfurase: MID13_02980.

## Modules complete in this genome
  Thiamine biosynthesis, prokaryotes, AIR (+ DXP/tyrosine) => TMP/TPP (M00127)
  Thiamine salvage pathway, HMP/HET => TMP (M00899)
